AGORA2 Bacteroides fragilis ERR1203962: ROS detoxification
Organism: Bacteroides fragilis ERR1203962
3 reactions and 7 genes.

1. Superoxide Dismutase, EC 1.15.1.1
   2 H+ + 2 superoxide => Hydrogen peroxide + O2  (cytosol)
   Genes: ERR1203962.contigs.RAST.CDS.440
   KEGG R00275; MetaNetX MNXR104498

2. hydrogen peroxide reductase (thioredoxin), EC 1.11.1.7
   Hydrogen peroxide + Reduced thioredoxin => 2 H2O + Oxidized thioredoxin  (cytosol)
   Genes: ERR1203962.contigs.RAST.CDS.3138 or ERR1203962.contigs.RAST.CDS.1661 or ERR1203962.contigs.RAST.CDS.3541 or ERR1203962.contigs.RAST.CDS.1301 or ERR1203962.contigs.RAST.CDS.2439
   MetaNetX MNXR84323

3. Hydrogen-Peroxide:Hydrogen-Peroxide Oxidoreductase Ec:1.11.1.6
   2 Hydrogen peroxide => 2 H2O + O2  (cytosol)
   Genes: ERR1203962.contigs.RAST.CDS.1695
   MetaNetX MNXR1045